A KEGG organism pathway
Organism: Luteibacter rhizovicinus DSM 16549 (Prokaryotes > Bacteria > other Gammaproteobacteria > Luteibacter)
Projected from a reference pathway through KEGG orthologs, so not all of it need apply to this organism.

Reaction sequence 1 (genes listed for only part of it)
Step 1: D-Glucose 1-phosphate => ADP-glucose. Reaction R00948. No gene is listed for this step.
Step 2: ADP-glucose => Amylose. Reaction R02421. No gene is listed for this step.
Step 3: Amylose <=> Starch (R02110, EC 2.4.1.18). Catalysed by 1,4-alpha-glucan branching enzyme: BJI69_15595.
Step 4: Starch => Maltodextrin. Starch + n H2O <=> (n+1) Maltodextrin (R11261, EC 3.2.1.68). Catalysed by isoamylase: BJI69_06480, BJI69_15600.
Step 5: Maltodextrin <=> 1-alpha-D-[(1->4)-alpha-D-Glucosyl](n-1)-alpha-D-glucopyranoside (R01824, EC 5.4.99.15). Catalysed by (1->4)-alpha-D-glucan 1-alpha-D-glucosylmutase: BJI69_15615.
Step 6: 1-alpha-D-[(1->4)-alpha-D-Glucosyl](n-1)-alpha-D-glucopyranoside => alpha,alpha-Trehalose. 1-alpha-D-[(1->4)-alpha-D-Glucosyl](n-1)-alpha-D-glucopyranoside + H2O <=> alpha,alpha-Trehalose + Maltodextrin (R11256, EC 3.2.1.141). Catalysed by maltooligosyltrehalose trehalohydrolase: BJI69_15605.

Further reactions
D-Glucose 1-phosphate => UDP-glucose. UTP + D-Glucose 1-phosphate <=> Diphosphate + UDP-glucose (R00289, EC 2.7.7.9). Catalysed by UTP--glucose-1-phosphate uridylyltransferase: BJI69_15660.
Starch => D-Glucose 1-phosphate. Starch + Orthophosphate <=> Amylose + D-Glucose 1-phosphate (R02111, EC 2.4.1.1). Catalysed by 4-alpha-glucanotransferase: BJI69_15610.
D-Glucose 1-phosphate <=> D-Glucose 6-phosphate (R08639, EC 5.4.2.2). Catalysed by phosphoglucomutase: BJI69_18620; phosphomannomutase / phosphoglucomutase: BJI69_08495, BJI69_11355.
D-Glucose 1-phosphate => CDP-glucose. CTP + D-Glucose 1-phosphate <=> Diphosphate + CDP-glucose (R00956, EC 2.7.7.33). Catalysed by glucose-1-phosphate cytidylyltransferase: BJI69_11395.
D-Glucose => D-Glucose 6-phosphate. ATP + D-Glucose <=> ADP + D-Glucose 6-phosphate (R00299, EC 2.7.1.2). Catalysed by glucokinase: BJI69_05395, BJI69_07845.
D-Glucose 6-phosphate <=> D-Fructose 6-phosphate (R00771, EC 5.3.1.9). Catalysed by glucose-6-phosphate isomerase: BJI69_00220.
UDP-glucose + D-Glucose 6-phosphate => alpha,alpha'-Trehalose 6-phosphate. UDP-glucose + alpha-D-Glucose 6-phosphate <=> UDP + alpha,alpha'-Trehalose 6-phosphate (R02737, EC 2.4.1.15). Catalysed by trehalose 6-phosphate synthase: BJI69_03380.
alpha,alpha'-Trehalose 6-phosphate => alpha,alpha-Trehalose. alpha,alpha'-Trehalose 6-phosphate + H2O <=> alpha,alpha-Trehalose + Orthophosphate (R02778, EC 3.1.3.12). Catalysed by trehalose 6-phosphate phosphatase: BJI69_03375.
alpha-Maltose 1-phosphate => Amylose. alpha-Maltose 1-phosphate + Amylose(n) <=> Orthophosphate + Amylose(n+2) (R09994, EC 2.4.99.16). Catalysed by starch synthase (maltosyl-transferring): BJI69_15585.
Cellobiose => D-Glucose. Cellobiose + H2O <=> 2 D-Glucose (R00306, EC 3.2.1.21). Catalysed by beta-glucosidase: BJI69_18140, BJI69_06535, BJI69_07865.
6-Phospho-beta-D-glucosyl-(1,4)-D-glucose => D-Glucose 6-phosphate + D-Glucose. 6-Phospho-beta-D-glucosyl-(1,4)-D-glucose + H2O <=> D-Glucose + D-Glucose 6-phosphate (R00839, EC 3.2.1.86). Catalysed by 6-phospho-beta-glucosidase: BJI69_19490.
Cellodextrin => Cellobiose + D-Glucose. Cellodextrin + (n-2) H2O <=> (n-2) D-Glucose + Cellobiose (R02887, EC 3.2.1.21). Catalysed by beta-glucosidase: BJI69_18140, BJI69_06535, BJI69_07865.
Starch <=> Dextrin + Maltose (R02112, EC 3.2.1.1). Catalysed by maltose alpha-D-glucosyltransferase / alpha-amylase: BJI69_10720, BJI69_15590.
Maltose => D-Glucose. Maltose + H2O <=> 2 D-Glucose (R00028, EC 3.2.1.20). Catalysed by alpha-glucosidase: BJI69_10725, BJI69_18230.
Maltose <=> alpha,alpha-Trehalose (R01557, EC 5.4.99.16). Catalysed by maltose alpha-D-glucosyltransferase / alpha-amylase: BJI69_10720, BJI69_15590.
Maltose => D-Glucose + Amylose. Amylose + n D-Glucose <=> n Maltose (R05196, EC 2.4.1.25). Catalysed by 4-alpha-glucanotransferase: BJI69_15610.
Maltodextrin => Maltose. Maltodextrin + H2O <=> Maltose (R11262, EC 3.2.1.1). Catalysed by maltose alpha-D-glucosyltransferase / alpha-amylase: BJI69_10720, BJI69_15590.
Sucrose => D-Glucose + D-Fructose. Sucrose + H2O <=> D-Fructose + D-Glucose (R00801, EC 3.2.1.20). Catalysed by alpha-glucosidase: BJI69_10725, BJI69_18230.
D-Fructose => D-Fructose 6-phosphate. ATP + D-Fructose <=> ADP + D-Fructose 6-phosphate (R00760, EC 2.7.1.4). Catalysed by fructokinase: BJI69_03495.
beta-D-Glucoside => D-Glucose. beta-D-Glucoside + H2O <=> D-Glucose + ROH (R03527, EC 3.2.1.21). Catalysed by beta-glucosidase: BJI69_18140, BJI69_06535, BJI69_07865.

Name of this pathway: Starch and sucrose metabolism - Luteibacter rhizovicinus DSM 16549
KEGG pathway lrz00500
Class: Metabolism > Carbohydrate metabolism
